RNA degradation - Octopus sinensis (East Asian common octopus)
KEGG pathway osn03018
Organism: Octopus sinensis (East Asian common octopus) (Eukaryotes > Animals > other Protostomes > Mollusks)
Projected from a reference pathway through KEGG orthologs, so not all of it need apply to this organism.
Class: Genetic Information Processing > Folding, sorting and degradation

[Interactions and regulation (reference wiring, genes placed by orthology)]
  Key: -> activation, -| inhibition, => induced expression, =| repressed expression, --- binding, -+- dissociation, ..> indirect effect, -/- lost interaction, ... state change.
  115215609 [PAN2] --- 115222528 [PAN3]
  115215650 [PABPC] group (115215650 [PABPC], 115217228 [PABPC], 115217229 [PABPC], 115223588 [PABPC], 115227873 [PABPC]) --- 115212932 [TOB]/115212969 [TOB]
  115215650 [PABPC] group -> 115222528 [PAN3] (binding/association)
  115215650 [PABPC] group -> 115218873 [CNOT7_8]/115222463 [CNOT7_8]

[Genes]
  115217210: m7GpppX diphosphatase [K12584; EC 3.6.1.59]
  115232339: exosome complex component CSL4 [K07573]
  115209890: exosome complex component RRP4 isoform X1 [K03679]
  115219668: exosome complex component RRP40 [K03681]
  115218021: exosome complex component RRP43 [K12586]
  115209682: exosome complex component MTR3 [K12587]
  115209161: exosome complex component RRP42 isoform X1 [K12589]
  115212008: exosome complex component RRP41 [K11600]
  115211905: exosome complex component RRP46 [K12590]
  115213918: exosome complex component RRP45 isoform X1 [K03678]
  115216669: exosome complex exonuclease RRP44 [K12585; EC 3.1.13.-]
  115218093: exosome component 10 isoform X1 [K12591; EC 3.1.13.-]
  115230989: nuclear nucleic acid-binding protein C1D [K12592]
  115221813: M-phase phosphoprotein 6-like [K12593]
  115220508: DIS3-like exonuclease 1 [K18681; EC 3.1.13.-]
  115217386: terminal nucleotidyltransferase 4B [K03514; EC 2.7.7.19]
  115222676: zinc finger CCHC domain-containing protein 7-like [K12597]
  118765766: zinc finger CCHC domain-containing protein 7-like [K12597]
  115214013: exosome RNA helicase MTR4 [K12598; EC 5.6.2.6]
  115209357: helicase SKI2W [K12599; EC 5.6.2.6]
  115214955: tetratricopeptide repeat protein 37 [K12600]
  115225423: uncharacterized protein LOC115225423 isoform X1 [K12603; EC 3.1.13.4]
  115211042: CCR4-NOT transcription complex subunit 1 isoform X1 [K12604]
  115225803: CCR4-NOT transcription complex subunit 2 isoform X7 [K12605]
  115225098: CCR4-NOT transcription complex subunit 3 isoform X3 [K12580]
  115217148: myb-like protein Z isoform X3 [K10643; EC 2.3.2.27]
  115218873: CCR4-NOT transcription complex subunit 7-like [K12581]
  115222463: CCR4-NOT transcription complex subunit 7 [K12581]
  115216742: CCR4-NOT transcription complex subunit 9 isoform X1 [K12606]
  115215474: CCR4-NOT transcription complex subunit 10 [K12607]
  115224401: ATP-dependent DNA/RNA helicase DHX36 isoform X1 [K14442; EC 5.6.2.6]
  115225285: poly(A)-specific ribonuclease PARN isoform X1 [K01148; EC 3.1.13.4]
  115212932: serine/threonine-protein kinase phg2-like [K14443]
  115212969: protein BTG2-like [K14443]
  115215650: polyadenylate-binding protein 4-like [K13126]
  115217228: polyadenylate-binding protein 1-like [K13126]
  115217229: polyadenylate-binding protein 1-like [K13126]
  115223588: polyadenylate-binding protein 4-like [K13126]
  115227873: uncharacterized protein LOC115227873 [K13126]
  115215609: PAN2-PAN3 deadenylation complex catalytic subunit Pan2 [K12571; EC 3.1.13.4]
  115222528: PAN2-PAN3 deadenylation complex subunit pan3-like isoform X1 [K12572]
  115209960: mRNA-decapping enzyme 1A-like isoform X4 [K12611; EC 3.-.-.-]
  115218787: mRNA-decapping enzyme 1B-like [K12611; EC 3.-.-.-]
  115218115: m7GpppN-mRNA hydrolase [K12613; EC 3.6.1.62]
  115211589: ATP-dependent RNA helicase cgh-1 [K12614; EC 5.6.2.7]
  115231526: enhancer of mRNA-decapping protein 3-like isoform X1 [K12615]
  115210509: enhancer of mRNA-decapping protein 4 isoform X1 [K12616]
  115224119: protein PAT1 homolog 1 isoform X1 [K12617]
  115224725: 5'-3' exoribonuclease 1 isoform X3 [K12618; EC 3.1.13.-]
  115209465: 5'-3' exoribonuclease 2 [K12619; EC 3.1.13.-]
  115218301: U8 snoRNA-decapping enzyme-like [K16855; EC 3.6.1.62, 3.6.1.64]
  115223309: U6 snRNA-associated Sm-like protein LSm1 [K12620]
  115225873: U6 snRNA-associated Sm-like protein LSm2 [K12621]
  115221743: U6 snRNA-associated Sm-like protein LSm3 [K12622]
  115226323: U6 snRNA-associated Sm-like protein LSm4 isoform X1 [K12623]
  115229921: U6 snRNA-associated Sm-like protein LSm5 [K12624]
  115209726: U6 snRNA-associated Sm-like protein LSm6 [K12625]
  115219882: U6 snRNA-associated Sm-like protein LSm7 isoform X2 [K12626]
  115217446: U6 snRNA-associated Sm-like protein LSm8 [K12627]
  115224300: enolase [K01689; EC 4.2.1.11]
  115228554: LOW QUALITY PROTEIN: enolase-like [K01689; EC 4.2.1.11]
  115210623: polyribonucleotide nucleotidyltransferase 1, mitochondrial-like [K00962; EC 2.7.7.8]
  115209955: ATP-dependent 6-phosphofructokinase [K00850; EC 2.7.1.11]
  115229008: stress-70 protein, mitochondrial isoform X1 [K04043]
  115211286: heat shock protein 60A [K04077; EC 5.6.1.7]
